AGORA2 Moraxella canis CCUG 8415A 8415T1: Fatty acid oxidation
Organism: Moraxella canis CCUG 8415A 8415T1
8 reactions and 6 genes.
Reactions are grouped by the subsystem they have in other AGORA2 strains.

1. acetyl-CoA C-acyltransferase (butanoyl-CoA) (r), EC 2.3.1.16
   Acetyl-CoA + Butanoyl-CoA <-> 3-Oxohexanoyl-CoA + CoA  (cytoplasm)
   Genes: B0180_RS04675 or B0180_RS07810 or B0180_RS01075 or B0180_RS01075 or B0180_RS07810 or B0180_RS04675

2. acetyl-CoA C-acyltransferase (hexanoyl-CoA) (r), EC 2.3.1.16
   Acetyl-CoA + Hexanoyl-CoA (n-C6:0CoA) <-> 3-Oxooctanoyl-CoA + CoA  (cytoplasm)
   Genes: B0180_RS04675 or B0180_RS01075 or B0180_RS07810

3. acetyl-CoA C-acyltransferase (octanoyl-CoA) (r), EC 2.3.1.16
   Acetyl-CoA + Octanoyl-CoA (n-C8:0CoA) <-> 3-Oxodecanoyl-CoA + CoA  (cytoplasm)
   Genes: B0180_RS01075 or B0180_RS07810 or B0180_RS04675

4. acetyl-CoA C-acyltransferase (decanoyl-CoA) (r), EC 2.3.1.16
   Acetyl-CoA + Decanoyl-CoA (n-C10:0CoA) <-> 3-Oxododecanoyl-CoA + CoA  (cytoplasm)
   Genes: B0180_RS01075 or B0180_RS07810 or B0180_RS04675

5. acetyl-CoA C-acyltransferase (dodecanoyl-CoA) (r), EC 2.3.1.16
   Acetyl-CoA + Dodecanoyl-CoA (n-C12:0CoA) <-> 3-Oxotetradecanoyl-CoA + CoA  (cytoplasm)
   Genes: B0180_RS07810 or B0180_RS01075 or B0180_RS04675

6. acetyl-CoA C-acyltransferase (tetradecanoyl-CoA) (r), EC 2.3.1.16
   Acetyl-CoA + Tetradecanoyl-CoA (n-C14:0CoA) <-> 3-oxopalmitoyl-CoA(4-) + CoA  (cytoplasm)
   Genes: B0180_RS04675 or B0180_RS07810 or B0180_RS01075

7. Acetyl Coenzyme A Acp Transacylase, EC 2.3.1.38
   acyl carrier protein + Acetyl-CoA <-> Acetyl-ACP + CoA  (cytoplasm)
   Genes: B0180_RS06690 and B0180_RS05110

8. Malonyl Coenzyme A-Acp Transacylase, EC 2.3.1.85
   acyl carrier protein + Malonyl-CoA <-> CoA + Malonyl-[acyl-carrier protein]  (cytoplasm)
   Genes: B0180_RS08725

Genes: B0180_RS04675, B0180_RS07810, B0180_RS01075, B0180_RS06690, B0180_RS05110, B0180_RS08725